Organism: Arabidopsis thaliana
Source: MapMan bin assignment (MapMan store resource 532)

Genes assigned to this bin (1):
- AT4G34412 (EKC/KEOPS complex subunit tprkb-like protein)

MapMan bin: RNA processing > RNA modification > tRNA maturation > KEOPS/EKC threonylcarbamoyl-AMP synthase complex > component CGI121
Identifier: 16.2.4.2.3
Parent bin: RNA processing > RNA modification > tRNA maturation > KEOPS/EKC threonylcarbamoyl-AMP synthase complex
